AGORA2 Lachnospiraceae nov ERR1203950: Histidine metabolism
Organism: Lachnospiraceae nov ERR1203950
11 reactions and 11 genes.
Reactions are grouped by the subsystem they have in other AGORA2 strains.

reaction | equation | compartment | EC | gene rule | PMID
ATP phosphoribosyltransferase | ATP + 5-Phospho-alpha-D-ribose 1-diphosphate => Diphosphate + 1-(5-Phosphoribosyl)-ATP | cytoplasm | 2.4.2.17 | ERR1203950.contigs.RAST.CDS.2365 or (unknown gene and ERR1203950.contigs.RAST.CDS.2366) | -
phosphoribosyl-ATP pyrophosphatase | H2O + 1-(5-Phosphoribosyl)-ATP => H+ + Diphosphate + 1-(5-Phosphoribosyl)-AMP | cytoplasm | 3.6.1.31 | ERR1203950.contigs.RAST.CDS.2352 and unknown gene | -
phosphoribosyl-AMP cyclohydrolase | H2O + 1-(5-Phosphoribosyl)-AMP => 1-(5-Phosphoribosyl)-5-[(5-phosphoribosylamino)methylideneamino]imidazole-4-carboxamide | cytoplasm | 3.5.4.19 | unknown gene and ERR1203950.contigs.RAST.CDS.2352 | -
1-(5-phosphoribosyl)-5-[(5-phosphoribosylamino)methylideneamino)imidazole-4-carboxamide isomerase | 1-(5-Phosphoribosyl)-5-[(5-phosphoribosylamino)methylideneamino]imidazole-4-carboxamide <=> 5-[(5-phospho-1-deoxyribulos-1-ylamino)methylideneamino]-1-(5-phosphoribosyl)imidazole-4-carboxamide | cytoplasm | 5.3.1.16 | ERR1203950.contigs.RAST.CDS.1053 | -
Imidazole-glycerol-3-phosphate synthase | L-glutamine + 5-[(5-phospho-1-deoxyribulos-1-ylamino)methylideneamino]-1-(5-phosphoribosyl)imidazole-4-carboxamide => 5-Amino-1-(5-Phospho-D-ribosyl)imidazole-4-carboxamide + D-erythro-1-(Imidazol-4-yl)glycerol 3-phosphate + L-glutamate + H+ | cytoplasm | 2.4.2.- | ERR1203950.contigs.RAST.CDS.2411 and ERR1203950.contigs.RAST.CDS.2410 | -
imidazoleglycerol-phosphate dehydratase | D-erythro-1-(Imidazol-4-yl)glycerol 3-phosphate => H2O + 3-(Imidazol-4-yl)-2-oxopropyl phosphate | cytoplasm | 4.2.1.19 | ERR1203950.contigs.RAST.CDS.2363 | -
Histidinol-phosphate aminotransferase (EC 2.6.1.9) | 2-Oxoglutarate + L-Histidinol phosphate <=> L-glutamate + 3-(Imidazol-4-yl)-2-oxopropyl phosphate | cytoplasm | 2.6.1.9 | ERR1203950.contigs.RAST.CDS.2462 and unknown gene | -
histidinol-phosphatase | H2O + L-Histidinol phosphate => L-Histidinol + phosphate | cytoplasm | 3.1.3.15 | ERR1203950.contigs.RAST.CDS.1193 | -
L-histidinol:NAD+ oxidoreductase | L-Histidinol + NAD+ <=> H+ + L-Histidinal + NADH | cytoplasm | - | ERR1203950.contigs.RAST.CDS.2364 | -
L-histidinal:NAD+ oxidoreductase | H2O + L-Histidinal + NAD+ => 2 H+ + L-histidine + NADH | cytoplasm | - | ERR1203950.contigs.RAST.CDS.2364 | -
Imidazole Acetaldeyde Dehydrogenase | H2O + imidazole-4-acetaldehyde + NAD+ => 2 H+ + imidazol-4-ylacetate + NADH | cytoplasm | 1.2.1.3 | ERR1203950.contigs.RAST.CDS.1497 | -

Genes: ERR1203950.contigs.RAST.CDS.2365, ERR1203950.contigs.RAST.CDS.2366, ERR1203950.contigs.RAST.CDS.2364, ERR1203950.contigs.RAST.CDS.1193, ERR1203950.contigs.RAST.CDS.2462, ERR1203950.contigs.RAST.CDS.2411, ERR1203950.contigs.RAST.CDS.2410, ERR1203950.contigs.RAST.CDS.2363, ERR1203950.contigs.RAST.CDS.1497, ERR1203950.contigs.RAST.CDS.2352, ERR1203950.contigs.RAST.CDS.1053